Citric Acid Cycle in Luteimonas huabeiensis HB2
Subsystem of EMBL GEMs Luteimonas huabeiensis HB2, a genome-scale metabolic model of Luteimonas huabeiensis HB2. It holds 11 reactions and 14 genes.
The model file names no subsystems; reactions are grouped by the subsystem or pathway that their identifiers have in BiGG, VMH, KEGG or MetaCyc, so a group may be only a fragment of its pathway.

1. Oxoglutarate dehydrogenase (dihydrolipoamide S-succinyltransferase), EC 2.3.1.61
   CoA + S Succinyldihydrolipoamide → Succinyl-CoA + Dihydrolipoamide  (cytosol)
   Genes: WP_024890559.1

2. Succinyl-CoA synthetase (ADP-forming), EC 6.2.1.5
   ATP + CoA + Succinate ⇌ ADP + Phosphate + Succinyl-CoA  (cytosol)
   Genes: WP_024889292.1 and WP_024889293.1

3. Fumarate reductase, EC 1.3.99.1
   2-Demethylmenaquinol 8 + Fumarate → 2-Demethylmenaquinone 8 + Succinate  (cytosol)

4. Fumarase, EC 4.2.1.2
   Fumarate + H2O ⇌ L-Malate  (cytosol)
   Genes: WP_024890554.1 or WP_052338425.1

5. Malate dehydrogenase, EC 1.1.1.37
   L-Malate + NAD+ ⇌ H+ + NADH + Oxaloacetate  (cytosol)
   Genes: WP_024891197.1

6. Citrate synthase, EC 2.3.3.3
   Acetyl-CoA + H2O + Oxaloacetate → Citrate + CoA + H+  (cytosol)
   Genes: WP_024889239.1 or WP_024891195.1

7. Aconitase, EC 4.2.1.3
   Citrate ⇌ Isocitrate  (cytosol)
   Genes: WP_024890255.1 or WP_024890258.1

8. Aconitase (half-reaction B, Isocitrate hydro-lyase), EC 4.2.1.3
   Cis-Aconitate + H2O ⇌ Isocitrate  (cytosol)
   Genes: WP_024890255.1 or WP_024890258.1

9. Isocitrate dehydrogenase (NADP), EC 1.1.1.42
   Isocitrate + NADP+ ⇌ 2-Oxoglutarate + CO2 + NADPH  (cytosol)
   Genes: WP_024892109.1

10. 2-Oxogluterate dehydrogenase, EC 2.3.1.61
   2-Oxoglutarate + CoA + NAD+ → CO2 + NADH + Succinyl-CoA  (cytosol)
   Genes: (WP_024889104.1 and WP_024890559.1 and WP_043689737.1) or (WP_024890559.1 and WP_024890560.1 and WP_043689737.1)

11. Aconitase (half-reaction A, Citrate hydro-lyase), EC 4.2.1.3
   Citrate ⇌ Cis-Aconitate + H2O  (cytosol)
   Genes: WP_024890255.1 or WP_024890258.1

Genes: WP_024890255.1, WP_024890258.1, WP_024890559.1, WP_024889104.1, WP_043689737.1, WP_024890560.1, WP_024889239.1, WP_024891195.1, WP_024890554.1, WP_052338425.1, WP_024892109.1, WP_024891197.1, WP_024889292.1, WP_024889293.1